Heme O biosynthesis in Kosakonia oryzendophytica

Class: Porphyrin-containing compound metabolism. Proteins placed by automatic annotation (unreviewed entries).

Sub-pathway: heme O from protoheme
Step 1 of 1: heme o synthase (EC 2.5.1.141). Genes: cyoE (GA0061071_103220, A0A1C4APB0)
  heme b + (2E,6E)-farnesyl diphosphate + H2O = Fe(II)-heme o + diphosphate [RHEA:28070]
